Translation factors in Quatrionicoccus australiensis D9

Genome GCF_020510525.1 (Betaproteobacteria); 11 of 21 orthologous groups present.

- TufA, Translation elongation factor EF-Tu, a GTPase (COG0050): KI612_RS01540 (WP_226442088.1, 396 aa)
- Pth, Peptidyl-tRNA hydrolase (COG0193; EC 3.1.1.29): KI612_RS02745 (WP_226442308.1, 192 aa)
- PrfA, Protein chain release factor RF1 (COG0216): KI612_RS02835 (WP_226442325.1, 360 aa)
- Efp, Translation elongation factor P (EF-P)/translation initiation factor 5A (eIF-5A) (COG0231): KI612_RS09325 (WP_226443827.1, 185 aa)
- Tsf, Translation elongation factor EF-Ts (COG0264): KI612_RS12080 (WP_226440330.1, 299 aa)
- InfC, Translation initiation factor IF-3 (COG0290): KI612_RS10810 (WP_319003000.1, 184 aa)
- InfA, Translation initiation factor IF-1 (COG0361): KI612_RS01720 (WP_226442114.1, 72 aa), KI612_RS03895 (WP_226442527.1, 85 aa)
- FusA, Translation elongation factor EF-G, a GTPase (COG0480): KI612_RS01035 (WP_226441986.1, 683 aa), KI612_RS01600 (WP_226442098.1, 697 aa)
- InfB, Translation initiation factor IF-2, a GTPase (COG0532): KI612_RS10515 (WP_226440043.1, 914 aa)
- PrfB, Protein chain release factor PrfB (COG1186): KI612_RS11585 (WP_226440240.1, 367 aa), KI612_RS17310 (WP_226441307.1, 131 aa)
- PrfC, Peptide chain release factor RF-3 (COG4108): KI612_RS10930 (WP_226440118.1, 524 aa)
Not found in this genome: SUI1 (COG0023), SUI2 (COG1093), GCD2 (COG1184), eRF1 (COG1503), GCD7 (COG1601), TIF6 (COG1976), EFB1 (COG2092), SelB (COG3276), TEF1 (COG5256), GCD11 (COG5257)
